L-rhamnose degradation in Liquorilactobacillus satsumensis DSM 16230 = JCM 12392

Class: Carbohydrate degradation. Proteins placed by automatic annotation (unreviewed entries).

Sub-pathway: glycerone phosphate from L-rhamnose
Step 1 of 3: L-rhamnose isomerase (EC 5.3.1.14). Genes: rhaA (FD50_GL001921, A0A0R1UUX5)
  L-rhamnopyranose = L-rhamnulose [RHEA:23160]
Step 2 of 3: rhamnulokinase (EC 2.7.1.5). Genes: rhaB (FD50_GL001923, A0A0R1V230)
  L-rhamnulose + ATP = L-rhamnulose 1-phosphate + ADP + H(+) [RHEA:20117]
Step 3 of 3: rhamnulose-1-phosphate aldolase (EC 4.1.2.19). Genes: rhaD (FD50_GL001920, A0A0R1UV00)
  L-rhamnulose 1-phosphate = (S)-lactaldehyde + dihydroxyacetone phosphate [RHEA:19689]
